One subsystem of EMBL GEMs Cryobacterium flavum CGMCC 1 11215, a genome-scale metabolic model of Cryobacterium flavum CGMCC 1 11215: 3 reactions and 5 genes.
The model file names no subsystems; reactions are grouped by the subsystem or pathway that their identifiers have in BiGG, VMH, KEGG or MetaCyc, so a group may be only a fragment of its pathway.

1. L-alanine dehydrogenase, EC 1.4.1.1
   L-Alanine + H2O + NAD+ → H+ + NADH + Ammonium + Pyruvate  (cytosol)
   Genes: WP_092338879.1 or WP_092341688.1

2. PUTA3, EC 1.2.1.88
   L-Glutamate 5-semialdehyde + H2O + NAD+ → L-Glutamate + 2 H+ + NADH  (cytosol)
   Genes: WP_092338812.1

3. Ornithine transacetylase, EC 2.3.1.35
   N2-Acetyl-L-ornithine + L-Glutamate ⇌ N-Acetyl-L-glutamate + Ornithine  (cytosol)
   Genes: WP_092340803.1 or WP_092341075.1

Subsystem: Amino Acid Metabolism